# Chromatin organisation > post-translational histone modification > histone arginine methylation > TDRD3-TOP3B methyl-arginine reader complex

Organism: Allium sativum
Source: MapMan bin assignment (PLAZA 5.0)

Chromatin organisation > post-translational histone modification > histone arginine methylation > TDRD3-TOP3B methyl-arginine reader complex > reader component TDRD3 (1):
Asa8G05778

Chromatin organisation > post-translational histone modification > histone arginine methylation > TDRD3-TOP3B methyl-arginine reader complex > topoisomerase component TOP3b (1):
- Asa2G06176

Identifier: 12.3.4.3
Parent bin: Chromatin organisation > post-translational histone modification > histone arginine methylation
Child terms with annotated genes: Chromatin organisation > post-translational histone modification > histone arginine methylation > TDRD3-TOP3B methyl-arginine reader complex > reader component TDRD3 (1); Chromatin organisation > post-translational histone modification > histone arginine methylation > TDRD3-TOP3B methyl-arginine reader complex > topoisomerase component TOP3b (1)
